FMN biosynthesis in Mycobacterium stomatepiae

Class: Cofactor biosynthesis. Proteins placed by automatic annotation (unreviewed entries).

Sub-pathway: FMN from riboflavin (ATP route)
Step 1 of 1: riboflavin kinase (EC 2.7.1.26); FAD synthase (EC 2.7.7.2). Genes: ribF (MSTO_16590, A0A7I7Q528)
  riboflavin + ATP = FMN + ADP + H(+) [RHEA:14357]
  FMN + ATP + H(+) = FAD + diphosphate [RHEA:17237]
